lactucaxanthin biosynthesis

Organism: Arabidopsis thaliana
Source: AraCyc 15.0
This pathway was predicted computationally in this organism.

Identifier: PWY-5175
Pathway class: C40 Carotenoid Biosynthesis
Evidence: computational

Summary:
Supporting evidence for this pathway in Arabidopsis thaliana col: Enzyme(s) that catalyzes one or more of the key reactions in this pathway were predicted in Arabidopsis thaliana col. 

Summary from MetaCyc:

General information on carotenoids: 

Carotenoids with cyclic ends are integral constituents of plants, algae and cyanobacteria photosynthetic reaction centers. Animals, including humans, cannot synthesize carotenoids, although they are an essential source of retinoids and vitamin A. These isoprenoids pigments are lipid-soluble and are involved in a variety of functions including: protection against photooxidative stress through energy-dissipation of excess light absorbed by the antenna pigments; light-harvest for photosynthesis; the prominent lutein, as well as zeaxanthin, are involved in the reduction of cataract and macular degeneration; others are exploited as coloring agents in flowers and fruits to attract pollinators (and in industry as food colorant) and agents of seed dispersal; finally they are precursors for the plant growth hormone abscisic acid and vitamin A (for a succinct review of the applications of carotenoids, see [PMID 15012246]).

Carotenoids are C40 isoprenoids which consist of eight isoprene units and can be divided in two major groups: carotene and xanthophylls. Carotenes are linear or cyclized hydrocarbons such as lycopene, α-carotene and β-carotene. Xanthophylls are oxygenated derivatives (epoxy, keto or hydroxyl groups) of carotenes; for example: lutein, zeaxanthin. The carotenoid composition varies from species to species; the concentration and composition of xanthophylls are affected by light intensity and the accumulation of specific carotenoids in fruit and flower chromoplasts is a highly, developmentally regulated process [PMID 12232210, 8485401]. Important carotenoids variations are observed during fruit ripening (for review, s ee [PMID 10205893]). Higher plant chloroplasts typically accumulate lutein, β-carotene, violaxanthin and neoxanthin in the thylakoid membrane-bound photosystems [PMID 1885603]. β-Carotene is generally found in the reaction center where it plays a critical photoprotective role by quenching triplet chlorophyll and singlet oxygen, and can undergo rapid degradation during photooxidation. Adjacent to the reaction centers, in the core complex proteins, β-carotene and lutein can be found [PMID 1885603, 8444169]. Finally, the surrounding antenna complexes contain xanthophylls (lutein, violaxanthin and neoxanthin) [PMID 1885603, 8444169]. In the chromoplasts of ripening fruits and flower petals, and in the chloroplasts of senescing leaves, the carotenoids are found in membranes or in oil bodies or other structures within the stroma.

General information on lettuce carotenoids: 

In addition to α- and β-rings, plants also contain carotenoids with ε-rings. Carotenoids with one β- and one ε-ring are relatively common and include lutein, one of the predominant carotenoid in the light-harvesting antenna of most green plants. Carotenoids with two ε-rings, on the other hand, are not commonly found in plants and algae other than in trace amounts. Members of the Asteraceae family, such as lettuce, present an exception. In those species, the two ε-ringed carotenoid lactucaxanthin has been detected in the light-harvesting complex of photosystem II where it can represent between 20 to 30% of the total thylakoid carotenoids and has therefore been postulated to play an important role in light-harvesting. A lycopene ε-cyclase responsible for the addition of a ε-ring at both ends of lycopene has been cloned from Lactuca sativa [PMID 11226339].

Reactions in order:
1. δ-carotene => ε-carotene (EC 5.5.1.18; RXN-8028)
   enzyme: lycopene ε-cyclase, encoded by LUT2 (AT5G57030.1); evidence: computational
2. ε-carotene + oxygen + a reduced electron acceptor => 3-hydroxy-ε,ε-carotene + H2O + an oxidized electron acceptor (EC 1.14.99; RXN-8030)
   no enzyme is linked to this step in the database
3. 3-hydroxy-ε,ε-carotene + oxygen + a reduced electron acceptor => lactucaxanthin + H2O + an oxidized electron acceptor (EC 1.14.99; RXN-8029)
   no enzyme is linked to this step in the database

Genes (1): LUT2
